Peptide metabolism in Gabonibacter massiliensis DSM 101039
Subsystem of AGORA2 Gabonibacter massiliensis DSM 101039, a genome-scale metabolic model of Gabonibacter massiliensis DSM 101039, version 2.01. It holds 18 reactions and 3 genes.
Reactions are grouped by the subsystem they have in other AGORA2 strains.

1. Hydrolysis of L-alanyl-L-aspartate, EC 3.4.11.23
   L-alanyl-L-aspartate + H2O <-> L-alanine + L-aspartate  (cytoplasm)
   Genes: BN3283_RS02270 or BN3283_RS11655 or BN3283_RS13240

2. Hydrolysis of L-alanyl-L-glutamine, EC 3.4.11.23
   L-alanyl-L-glutamine + H2O <-> L-alanine + L-glutamine  (cytoplasm)
   Genes: BN3283_RS02270 or BN3283_RS11655 or BN3283_RS13240

3. Hydrolysis of L-alanyl-L-glutamate, EC 3.4.11.23
   L-alanyl-L-glutamate + H2O <-> L-alanine + L-glutamate  (cytoplasm)
   Genes: BN3283_RS02270 or BN3283_RS11655 or BN3283_RS13240

4. Hydrolysis of L-alanylglycine, EC 3.4.11.23
   L-alanylglycine + H2O <-> L-alanine + Glycine  (cytoplasm)
   Genes: BN3283_RS11655 or BN3283_RS02270 or BN3283_RS13240

5. Hydrolysis of L-alanyl-L-histidine, EC 3.4.11.23
   L-alanyl-L-histidine + H2O <-> L-alanine + L-histidine  (cytoplasm)
   Genes: BN3283_RS02270 or BN3283_RS11655 or BN3283_RS13240

6. Hydrolysis of L-alanyl-L-leucine, EC 3.4.11.23
   L-alanyl-L-leucine + H2O <-> L-alanine + L-leucine  (cytoplasm)
   Genes: BN3283_RS11655 or BN3283_RS02270 or BN3283_RS13240

7. Hydrolysis of L-alanyl-L-threonine, EC 3.4.11.23
   L-alanyl-L-threonine + H2O <-> L-alanine + L-threonine  (cytoplasm)
   Genes: BN3283_RS02270 or BN3283_RS11655 or BN3283_RS13240

8. Hydrolysis of L-methionyl-L-alanine, EC 3.4.11.23
   H2O + L-methionyl-L-alanine <-> L-alanine + L-methionine  (cytoplasm)
   Genes: BN3283_RS02270 or BN3283_RS11655 or BN3283_RS13240

9. Hydrolysis of Glycyl-L-methionine, EC 3.4.11.23
   Glycyl-L-methionine + H2O <-> Glycine + L-methionine  (cytoplasm)
   Genes: BN3283_RS02270 or BN3283_RS11655 or BN3283_RS13240

10. Hydrolysis of Glycyl-L-asparagine, EC 3.4.11.23
   Glycyl-L-asparagine + H2O <-> L-asparagine + Glycine  (cytoplasm)
   Genes: BN3283_RS02270 or BN3283_RS11655 or BN3283_RS13240

11. Hydrolysis of Glycyl-L-aspartate, EC 3.4.11.23
   Glycyl-L-aspartate + H2O <-> L-aspartate + Glycine  (cytoplasm)
   Genes: BN3283_RS11655 or BN3283_RS02270 or BN3283_RS13240

12. Hydrolysis of Glycyl-L-glutamine, EC 3.4.11.23
   Glycyl-L-glutamine + H2O <-> L-glutamine + Glycine  (cytoplasm)
   Genes: BN3283_RS11655 or BN3283_RS02270 or BN3283_RS13240

13. Hydrolysis of Glycyl-L-glutamate, EC 3.4.11.23
   Glycyl-L-glutamate + H2O <-> L-glutamate + Glycine  (cytoplasm)
   Genes: BN3283_RS02270 or BN3283_RS11655 or BN3283_RS13240

14. Hydrolysis of Glycylleucine, EC 3.4.11.2
   Glycylleucine + H2O <-> Glycine + L-leucine  (cytoplasm)
   Genes: BN3283_RS02270 or BN3283_RS11655 or BN3283_RS13240

15. Hydrolysis of Glycylphenylalanine, EC 3.4.11.2
   Glycylphenylalanine + H2O <-> Glycine + L-phenylalanine  (cytoplasm)
   Genes: BN3283_RS02270 or BN3283_RS11655 or BN3283_RS13240

16. Hydrolysis of Prolylglycine, EC 3.4.13.18
   Glycylproline + H2O <-> Glycine + L-proline  (cytoplasm)
   Genes: BN3283_RS02270 or BN3283_RS11655 or BN3283_RS13240

17. Hydrolysis of Glycyl-L-tyrosine, EC 3.4.11.23
   Glycyl-L-tyrosine + H2O <-> Glycine + L-tyrosine  (cytoplasm)
   Genes: BN3283_RS02270 or BN3283_RS11655 or BN3283_RS13240

18. Gly-Cys aminopeptidase
   Gly-Cys + H2O -> L-cysteine + Glycine  (cytoplasm)
   Genes: BN3283_RS02270 or BN3283_RS11655 or BN3283_RS13240

Genes: BN3283_RS02270, BN3283_RS11655, BN3283_RS13240